RNA biosynthesis > transcriptional regulation > Homeobox  transcription factor superfamily > transcription factor (BEL)
Triticum turgidum, MapMan bin assignment (PLAZA 5.0)

Identifier: 15.5.3.5
Parent bin: RNA biosynthesis > transcriptional regulation > Homeobox  transcription factor superfamily

Genes assigned to this bin (24):
TRITD5Av1G002760, TRITD4Av1G007150, TRITD1Bv1G112970, TRITD5Bv1G002800, TRITD7Av1G193730, TRITD7Av1G004480, TRITD4Bv1G007070, TRITD1Bv1G160690, TRITD4Bv1G166960, TRITD4Av1G147830, TRITD3Bv1G205480, TRITD4Av1G185790, TRITD1Av1G174830, TRITD4Bv1G194050, TRITD4Av1G199990, TRITD4Bv1G020650, TRITD4Av1G200060, TRITD7Bv1G151490, TRITD4Bv1G007080, TRITD5Av1G245340, TRITD3Av1G226260, TRITD4Bv1G045780, TRITD4Av1G257890, TRITD1Av1G120320
